# Vitamin B6 metabolism - Sporosarcina pasteurii
KEGG pathway spae00750
Organism: Sporosarcina pasteurii (Prokaryotes > Bacteria > Bacilli > Sporosarcina)
Derived from the reference map by orthology, which does not show that the pathway is active here.
Only part of this genome's gene assignments is listed here.
Class: Metabolism > Metabolism of cofactors and vitamins

Reactions:
  2-Oxo-3-hydroxy-4-phosphobutanoate <=> O-Phospho-4-hydroxy-L-threonine. O-Phospho-4-hydroxy-L-threonine + 2-Oxoglutarate <=> 2-Oxo-3-hydroxy-4-phosphobutanoate + L-Glutamate (R05085, EC 2.6.1.52). Catalysed by phosphoserine aminotransferase: serC (E2C16_12575).
  D-Ribose 5-phosphate + D-Glyceraldehyde 3-phosphate + L-Glutamine => Pyridoxal phosphate. D-Ribose 5-phosphate + D-Glyceraldehyde 3-phosphate + L-Glutamine <=> Pyridoxal phosphate + L-Glutamate + 3 H2O + Orthophosphate (R10089, EC 4.3.3.6). Catalysed by pyridoxal 5'-phosphate synthase pdxS subunit: pdxS (E2C16_13310).
  O-Phospho-4-hydroxy-L-threonine => 4-Hydroxy-L-threonine. O-Phospho-4-hydroxy-L-threonine + H2O <=> 4-Hydroxy-L-threonine + Orthophosphate (R05086, EC 4.2.3.1). Catalysed by threonine synthase: E2C16_13265.
  Pyridoxal => Pyridoxal phosphate. ATP + Pyridoxal <=> ADP + Pyridoxal phosphate (R00174, EC 2.7.1.35). Catalysed by pyridoxine kinase: thiD (E2C16_11845).
  Pyridoxine => Pyridoxine phosphate. ATP + Pyridoxine <=> ADP + Pyridoxine phosphate (R01909, EC 2.7.1.35). Catalysed by pyridoxine kinase: thiD.
  Pyridoxamine => Pyridoxamine phosphate. ATP + Pyridoxamine <=> ADP + Pyridoxamine phosphate (R02493, EC 2.7.1.35). Catalysed by pyridoxine kinase: thiD.
